chorismate biosynthesis from 3-dehydroquinate

Organism: Zea mays Tzi8
Source: MaizeGDB_E2P2_Tzi8 E2P2 pathway table (computationally predicted pathway/genome database)

Steps:
1. 3-dehydroquinate => H2O + 3-dehydroshikimate (EC 4.2.1.10; 3-DEHYDROQUINATE-DEHYDRATASE-RXN)
   no enzyme is linked to this step in the database
2. H+ + 3-dehydroshikimate + NADPH => shikimate + NADP+ (EC 1.1.1.25; SHIKIMATE-5-DEHYDROGENASE-RXN)
   enzyme: shikimate dehydrogenase (NADP(+)), encoded by Zm00042ab135910, Zm00042ab142040, Zm00042ab430150
3. shikimate + ATP => H+ + shikimate 3-phosphate + ADP (EC 2.7.1.71; SHIKIMATE-KINASE-RXN)
   enzyme: shikimate kinase, encoded by Zm00042ab070350, Zm00042ab202650, Zm00042ab265680
4. shikimate 3-phosphate + phosphoenolpyruvate => 5-enolpyruvoyl-shikimate 3-phosphate + phosphate (EC 2.5.1.19; 2.5.1.19-RXN)
   enzyme: 3-phosphoshikimate 1-carboxyvinyltransferase, encoded by Zm00042ab395260
5. 5-enolpyruvoyl-shikimate 3-phosphate => phosphate + chorismate (EC 4.2.3.5; CHORISMATE-SYNTHASE-RXN)
   enzyme: chorismate synthase, encoded by Zm00042ab011490, Zm00042ab416500

Genes (9): Zm00042ab135910, Zm00042ab142040, Zm00042ab430150, Zm00042ab070350, Zm00042ab202650, Zm00042ab265680, Zm00042ab395260, Zm00042ab011490, Zm00042ab416500

Identifier: PWY-6163
Pathway class: Chorismate Biosynthesis
Linked pathways: 3-dehydroquinate -> 3-dehydroquinate biosynthesis I
Evidence in the reference record: experimental

Summary (from the reference record of this pathway):
Background In this pathway chorismate is synthesized from 3-dehydroquinate. The pathway is found in prokaryotes (both bacteria and archaea) and several eukaryotes, including ascomycete fungi, apicomplexans, plants and algae [PMID 16963634]. However, it's starting point, 3-dehydroquinate, can be synthesized in different routes. In most microorganisms it is synthesized from D-erythrose 4-phosphate (see 3-dehydroquinate biosynthesis I), but the methanogens of the Euryarchaeota phylum utilize an alternative route [PMID 15182204] (see 3-dehydroquinate biosynthesis II (archaea)). Chorismate is an intermediate in the synthesis of the three aromatic amino acids: L-phenylalanine, L-tyrosine and L-tryptophan. These amino acids serve as substrates in other pathways for secondary metabolites such as alkaloids, flavonoids, lignin, coumarin, indole derivatives and other phenolic compounds [PMID 22296303]. Shikimate is an important intermediate in the chorismate biosynthetic pathway. It was first isolated from Japanese star anise. Shikimate is used for the production of some antiviral drugs used to halt the spread of the flu virus, but as a biosynthetic intermediate, it is usually not found in high concentrations in organisms. Shikimate can be easily harvested from the needles of several species of pine trees, and biosynthetic pathways in Escherichia coli have been enhanced to obtain sufficient amounts of the metabolite for commercial use. About this Pathway 3-deoxy-d-arabino-heptulosonate 7-phosphate synthase (DAHP synthase) catalyzes the condensation of phosphoenolpyruvate and D-erythrose 4-phosphate to form 3-deoxy-D-arabino-heptulosonate 7-phosphate (DAHP). It is a crucial enzyme that controls flux through the chorismate pathway in plants [PMID 22296303]. Three different isoforms of the enzyme encoded by aroF, aroG and aroH are expressed in Escherichia coli and these enzymes are subject to feedback inhibition by the aromatic amino acids produced [PMID 4884590]. 3-dehydroquinate synthase catalyzes the transformation of DAHP to 3-dehydroquinate (DHQ). While this reaction requires NAD as a cofactor, there is no net use of NAD as the reaction regenerates it. 3-dehydroquinate dehydratase hydrolyzes DHQ to 3-dehydroshikimate which is subsequently reduced to shikimate by shikimate dehydrogenase. Shikimate kinase catalyzes the fifth reaction in chorismate biosynthesis. The kinase forms a complex with the bifunctional DAHP synthase-chorismate mutase enzyme. The complex may serve as a regulatory unit [PMID 170268]. 5-enolpyruvoylshikimate-3-phosphate synthase catalyzes the penultimate step in chorismate biosynthesis. The synthase is activated by ammonium ions and exhibits allosteric behavior. Glyphosate (N-phosphonomethyl glycine) acts as a competitive inhibitor with respect to PEP and as a partial uncompetitive inhibitor with respect to shikimate 3-P [PMID 3111378, 7744055, 7589547]. Chorismate synthase acts in the shikimate pathway. It catalyses the conversion of 5-enolpyruvylshikimate 3-phosphate into chorismate, the key branch-point intermediate in aromatic biosynthesis.
